One subsystem of ecMitoYeast (mitoYeast-GEM), a genome-scale metabolic model of Saccharomyces cerevisiae S288C: 18 reactions and 7 genes.

1. phosphofructokinase (arm)
   ATP + D-fructose 6-phosphate → pmet_r_0886  (cytoplasm)
   Genes: PFK2 [YMR205C] or (PFK1 [YGR240C] and PFK2 [YMR205C])

2. phosphofructokinase (No1)
   7.7809e-07 holo_prot_P16862 + pmet_r_0886 → ADP + D-fructose 1,6-bisphosphate + H+  (cytoplasm)
   Genes: PFK2 [YMR205C]

3. phosphofructokinase (No2)
   4.3268e-07 holo_prot_P16861 + 4.3268e-07 holo_prot_P16862 + pmet_r_0886 → ADP + D-fructose 1,6-bisphosphate + H+  (cytoplasm)
   Genes: PFK1 [YGR240C] and PFK2 [YMR205C]

4. phosphofructokinase (s7p) (arm)
   ATP + sedoheptulose 7-phosphate → pmet_r_0887  (cytoplasm)
   Genes: PFK2 [YMR205C] or (PFK1 [YGR240C] and PFK2 [YMR205C])

5. phosphofructokinase (s7p) (No1)
   7.7809e-07 holo_prot_P16862 + pmet_r_0887 → ADP + H+ + sedoheptulose 1,7-bisphosphate  (cytoplasm)
   Genes: PFK2 [YMR205C]

6. phosphofructokinase (s7p) (No2)
   4.3268e-07 holo_prot_P16861 + 4.3268e-07 holo_prot_P16862 + pmet_r_0887 → ADP + H+ + sedoheptulose 1,7-bisphosphate  (cytoplasm)
   Genes: PFK1 [YGR240C] and PFK2 [YMR205C]

7. enolase (arm)
   2-phospho-D-glyceric acid → pmet_r_0366  (cytoplasm)
   Genes: ERR2 [YPL281C] or ENO1 [YGR254W] or ENO2 [YHR174W] or ERR3 [YMR323W] or ERR1 [YOR393W]

8. enolase (No1)
   1.2077e-06 holo_prot_P0CX11 + pmet_r_0366 → H2O + phosphoenolpyruvate  (cytoplasm)
   Genes: ERR2 [YPL281C]

9. enolase (reversible) (arm)
   H2O + phosphoenolpyruvate → pmet_r_0366_REV  (cytoplasm)
   Genes: ERR2 [YPL281C] or ENO1 [YGR254W] or ENO2 [YHR174W] or ERR3 [YMR323W] or ERR1 [YOR393W]

10. enolase (reversible) (No1)
   8.1531e-06 holo_prot_P0CX11 + pmet_r_0366_REV → 2-phospho-D-glyceric acid  (cytoplasm)
   Genes: ERR2 [YPL281C]

11. enolase (reversible) (No2)
   1.20773e-06 holo_prot_P00924 + pmet_r_0366_REV → 2-phospho-D-glyceric acid  (cytoplasm)
   Genes: ENO1 [YGR254W]

12. enolase (reversible) (No3)
   3.9124e-06 holo_prot_P00925 + pmet_r_0366_REV → 2-phospho-D-glyceric acid  (cytoplasm)
   Genes: ENO2 [YHR174W]

13. enolase (reversible) (No4)
   8.1531e-06 holo_prot_P42222 + pmet_r_0366_REV → 2-phospho-D-glyceric acid  (cytoplasm)
   Genes: ERR3 [YMR323W]

14. enolase (reversible) (No5)
   8.1531e-06 holo_prot_P0CX10 + pmet_r_0366_REV → 2-phospho-D-glyceric acid  (cytoplasm)
   Genes: ERR1 [YOR393W]

15. enolase (No2)
   1.20773e-06 holo_prot_P00924 + pmet_r_0366 → H2O + phosphoenolpyruvate  (cytoplasm)
   Genes: ENO1 [YGR254W]

16. enolase (No3)
   3.9124e-06 holo_prot_P00925 + pmet_r_0366 → H2O + phosphoenolpyruvate  (cytoplasm)
   Genes: ENO2 [YHR174W]

17. enolase (No4)
   1.2077e-06 holo_prot_P42222 + pmet_r_0366 → H2O + phosphoenolpyruvate  (cytoplasm)
   Genes: ERR3 [YMR323W]

18. enolase (No5)
   1.2077e-06 holo_prot_P0CX10 + pmet_r_0366 → H2O + phosphoenolpyruvate  (cytoplasm)
   Genes: ERR1 [YOR393W]

Subsystem: RNA degradation